pentose phosphate pathway (non-oxidative branch)

Organism: Zea mays Ki3
Source: MaizeGDB_E2P2_Ki3 E2P2 pathway table (computationally predicted pathway/genome database)

Identifier: NONOXIPENT-PWY
Pathway class: Pentose Phosphate Pathways
Linked pathways: D-ribulose 5-phosphate -> pentose phosphate pathway (oxidative branch) I
Evidence in the reference record: experimental

Summary (from the reference record of this pathway):
General Information: The pentose phosphate pathway is an alternative way of oxidizing glucose. This oxidation is coupled with NADPH synthesis. The pathway has two primary reaction sequences: the pentose phosphate pathway (oxidative branch) I and the pentose phosphate pathway (non-oxidative branch). In the former, β-D-glucose 6-phosphate is oxidized to D-ribulose 5-phosphate; this step is the source of reducing equivalents for biosynthesis reactions in the shape of NADPH. The subsequent non-oxidative portion (the branch represented here) represents a series of transaldolase and transketolase reactions, in which D-ribulose 5-phosphate is converted into β-D-fructofuranose 6-phosphate and D-glyceraldehyde 3-phosphate. As a result this pathway is a source of reducing power and is also important for the conversion of hexoses to pentoses. This pathway is usually understood to be cytosolic. However, it was shown in spinach that the complete set of pentose phosphate pathway enzymes could be found in the chloroplasts of leaf cells, whereas only enzymes covering the first two steps of the pathway could be found in the cytosol [PMID 12228497]. Additional information on the pathway and its enzymatic regulation can be found in.

Reactions in order:
1. D-ribulose 5-phosphate <=> D-xylulose 5-phosphate (EC 5.1.3.1; RIBULP3EPIM-RXN)
   enzyme: ribulose-phosphate 3-epimerase, encoded by Zm00029ab005840, Zm00029ab333020, Zm00029ab419410
2. D-ribulose 5-phosphate <=> D-ribose 5-phosphate (EC 5.3.1.6; RIB5PISOM-RXN)
   enzyme: ribose-5-phosphate isomerase, encoded by Zm00029ab030060, Zm00029ab168440, Zm00029ab220960, Zm00029ab315490
3. D-ribose 5-phosphate + D-xylulose 5-phosphate <=> D-sedoheptulose 7-phosphate + D-glyceraldehyde 3-phosphate (EC 2.2.1.1; 1TRANSKETO-RXN)
   enzyme: transketolase, encoded by Zm00029ab088870, Zm00029ab394380, Zm00029ab406500
   follows step 1
4. D-sedoheptulose 7-phosphate + D-glyceraldehyde 3-phosphate <=> β-D-fructofuranose 6-phosphate + D-erythrose 4-phosphate (EC 2.2.1.2; TRANSALDOL-RXN)
   enzyme: transaldolase, encoded by Zm00029ab147780, Zm00029ab178750, Zm00029ab379580
5. D-erythrose 4-phosphate + D-xylulose 5-phosphate <=> β-D-fructofuranose 6-phosphate + D-glyceraldehyde 3-phosphate (EC 2.2.1.1; 2TRANSKETO-RXN)
   enzyme: transketolase, encoded by Zm00029ab088870, Zm00029ab394380, Zm00029ab406500

Genes (13): Zm00029ab005840, Zm00029ab333020, Zm00029ab419410, Zm00029ab030060, Zm00029ab168440, Zm00029ab220960, Zm00029ab315490, Zm00029ab088870, Zm00029ab394380, Zm00029ab406500, Zm00029ab147780, Zm00029ab178750, Zm00029ab379580
